A KEGG organism pathway
Organism: Bordetella petrii (Prokaryotes > Bacteria > Betaproteobacteria > Bordetella)
Derived from the reference map by orthology, which does not show that the pathway is active here.

[Reaction sequence 1]
1) Benzene => cis-1,2-Dihydrobenzene-1,2-diol. Benzene + Oxygen + NADH + H+ <=> cis-1,2-Dihydrobenzene-1,2-diol + NAD+ (R03543, EC 1.14.12.3). Catalysed by benzene/toluene/chlorobenzene dioxygenase subunit alpha: Bpet3738; benzene/toluene/chlorobenzene dioxygenase subunit beta: Bpet3739; benzene/toluene/chlorobenzene dioxygenase ferredoxin component: Bpet3740; benzene/toluene/chlorobenzene dioxygenase ferredoxin reductase component: Bpet3741.
2) cis-1,2-Dihydrobenzene-1,2-diol => Catechol. cis-1,2-Dihydrobenzene-1,2-diol + NAD+ <=> Catechol + NADH + H+ (R00812, EC 1.3.1.19). Catalysed by cis-1,2-dihydrobenzene-1,2-diol/chlorobenzene dihydrodiol dehydrogenase: hcaB (Bpet3742).
3) New starting compound: Toluene => Toluene-cis-dihydrodiol. Toluene + Oxygen + NADH + H+ <=> Toluene-cis-dihydrodiol + NAD+ (R03559, EC 1.14.12.11). Catalysed by benzene/toluene/chlorobenzene dioxygenase subunit alpha: Bpet3738; benzene/toluene/chlorobenzene dioxygenase subunit beta: Bpet3739; benzene/toluene/chlorobenzene dioxygenase ferredoxin component: Bpet3740; benzene/toluene/chlorobenzene dioxygenase ferredoxin reductase component: Bpet3741.
4) Toluene-cis-dihydrodiol => 2,3-Dihydroxytoluene. Toluene-cis-dihydrodiol + NAD+ <=> 2,3-Dihydroxytoluene + NADH + H+ (R04088, EC 1.3.1.19). Catalysed by cis-1,2-dihydrobenzene-1,2-diol/chlorobenzene dihydrodiol dehydrogenase: hcaB.

[Reaction sequence 2 (genes listed for only part of it)]
1) Toluene => Benzyl alcohol. Reaction R02550. No gene is listed for this step.
2) Benzyl alcohol => Benzaldehyde. Benzyl alcohol + NAD+ <=> Benzaldehyde + NADH + H+ (R01763, EC 1.1.1.90). Catalysed by aryl-alcohol dehydrogenase: areB (Bpet1387).
3) Benzaldehyde => Benzoate. Benzaldehyde + NAD+ + H2O <=> Benzoate + NADH + H+ (R01419, EC 1.2.1.28). Catalysed by benzaldehyde dehydrogenase (NAD): Bpet1388.

[Further reactions]
- 3-Hydroxybenzaldehyde => 3-Hydroxybenzoate. 3-Hydroxybenzaldehyde + NAD+ + H2O <=> 3-Hydroxybenzoate + NADH + H+ (R07667, EC 1.2.1.28). Catalysed by benzaldehyde dehydrogenase (NAD): Bpet1388.
- 4-Hydroxybenzaldehyde => 4-Hydroxybenzoate. 4-Hydroxybenzaldehyde + NAD+ + H2O <=> 4-Hydroxybenzoate + NADH + H+ (R01293, EC 1.2.1.28). Catalysed by benzaldehyde dehydrogenase (NAD): Bpet1388.
- 4-Methylcatechol => 3-Methyl-cis,cis-hexadienedioate. 4-Methylcatechol + Oxygen <=> 3-Methyl-cis,cis-hexadienedioate (R05299, EC 1.13.11.1). Catalysed by catechol 1,2-dioxygenase: catA2 (Bpet1400).
- 3-Methyl-cis,cis-hexadienedioate => 4-Methylmuconolactone. 4-Methylmuconolactone <=> 3-Methyl-cis,cis-hexadienedioate (R05300, EC 5.5.1.1). Catalysed by muconate cycloisomerase: catB1 (Bpet1401), catB3 (Bpet3349), catB4 (Bpet3734).
- 3-Methyl-cis,cis-hexadienedioate <=> 3-Methylmuconolactone (R09229, EC 5.5.1.1). Catalysed by muconate cycloisomerase: catB1, catB3, catB4.
- 3,5-Dichloro-2-methylmuconate <=> 3,5-Dichloro-2-methylmuconolactone (R09215, EC 5.5.1.7). Catalysed by chloromuconate cycloisomerase: catB2 (Bpet1535), catB5 (Bpet3749).
- 3,5-Dichloro-2-methylmuconolactone => 3-Chloro-2-methyldienelactone. 3,5-Dichloro-2-methylmuconolactone <=> 3-Chloro-2-methyldienelactone + Hydrochloric acid (R09217, EC 5.5.1.7). Catalysed by chloromuconate cycloisomerase: catB2, catB5.
- 3-Chloro-2-methyldienelactone => 3-Chloro-2-methylmaleylacetate. 3-Chloro-2-methyldienelactone + H2O <=> 3-Chloro-2-methylmaleylacetate (R09220, EC 3.1.1.45). Catalysed by carboxymethylenebutenolidase: Bpet0310, Bpet1537, Bpet3124, Bpet3735, Bpet3751.
- 3,5-Dichloro-2-methylmuconate => 2-Chloro-5-methyl-cis-dienelactone. 3,5-Dichloro-2-methylmuconate <=> 2-Chloro-5-methyl-cis-dienelactone + Hydrochloric acid (R09221, EC 5.5.1.7). Catalysed by chloromuconate cycloisomerase: catB2, catB5.
- 2-Chloro-5-methyl-cis-dienelactone => 2-Chloro-5-methylmaleylacetate. 2-Chloro-5-methyl-cis-dienelactone + H2O <=> 2-Chloro-5-methylmaleylacetate (R09222, EC 3.1.1.45). Catalysed by carboxymethylenebutenolidase: Bpet0310, Bpet1537, Bpet3124, Bpet3735, Bpet3751.
- 2-Chloro-5-methylmaleylacetate => 5-Methylmaleylacetate. 2-Chloro-5-methylmaleylacetate + NADH + H+ <=> 5-Methylmaleylacetate + NAD+ + Hydrochloric acid (R09223, EC 1.3.1.32). Catalysed by maleylacetate reductase: Bpet1538, Bpet3730, Bpet3752.
- 5-Methylmaleylacetate => 2-Methyl-3-oxoadipate. 5-Methylmaleylacetate + NADH + H+ <=> 2-Methyl-3-oxoadipate + NAD+ (R09224, EC 1.3.1.32). Catalysed by maleylacetate reductase: Bpet1538, Bpet3730, Bpet3752.

This pathway is Toluene degradation - Bordetella petrii.
KEGG pathway bpt00623
Class: Metabolism > Xenobiotics biodegradation and metabolism

[Modules complete in this genome]
- Benzene/toluene degradation, benzene => catechol / toluene => 3-methylcatechol (M00547)
